# RNA processing > pre-mRNA splicing > spliceosome-associated non-snRNP MOS4-associated complex (MAC) > recruitment to spliceosome

Organism: Triticum aestivum
Source: MapMan bin assignment (PLAZA 5.0)

RNA processing > pre-mRNA splicing > spliceosome-associated non-snRNP MOS4-associated complex (MAC) > recruitment to spliceosome > arginine methyltransferase (PRMT5/CAU1) (3):
LOC123132175, LOC123143713, LOC123136208

Identifier: 16.2.5.3
Parent bin: RNA processing > pre-mRNA splicing > spliceosome-associated non-snRNP MOS4-associated complex (MAC)
Child terms with annotated genes: RNA processing > pre-mRNA splicing > spliceosome-associated non-snRNP MOS4-associated complex (MAC) > recruitment to spliceosome > arginine methyltransferase (PRMT5/CAU1) (3)
